signalling > light;protein > postranslational modification;RNA > regulation of transcription > orphan family;hormone metabolism
Chlamydomonas reinhardtii, MapMan bin assignment (MapMan 3, JGI v5.5)

Parent bin: signalling > light;protein > postranslational modification;RNA > regulation of transcription
Child terms with annotated genes: signalling > light;protein > postranslational modification;RNA > regulation of transcription > orphan family;hormone metabolism > ethylene (1)

signalling > light;protein > postranslational modification;RNA > regulation of transcription > orphan family;hormone metabolism > ethylene (1):
- CHLRE_13g571200v5 (uncharacterized protein)
